DTTP biosynthesis in Salibacterium salarium

Class: Pyrimidine metabolism. Proteins placed by automatic annotation (unreviewed entries).

Member: thymidylate synthase (EC 2.1.1.45). Genes: thyA (D7Z54_26265, A0A3R9P3N2), thyA (D7Z54_06020, A0A3R9WV27)
  dUMP + (6R)-5,10-methylene-5,6,7,8-tetrahydrofolate = 7,8-dihydrofolate + dTMP [RHEA:12104]
